Pathway: Histidine metabolism - Gimesia algae
KEGG pathway gax00340
Organism: Gimesia algae (Prokaryotes > Bacteria > Planctomycetota > Gimesia)
Projected from a reference pathway through KEGG orthologs, so not all of it need apply to this organism.
Only part of this genome's gene assignments is listed here.
Class: Metabolism > Amino acid metabolism

Histidine biosynthesis, PRPP => histidine (module M00026, partly present)
1) 5-Phospho-alpha-D-ribose 1-diphosphate <=> 1-(5-Phospho-D-ribosyl)-ATP. 1-(5-Phospho-D-ribosyl)-ATP + Diphosphate <=> ATP + 5-Phospho-alpha-D-ribose 1-diphosphate (R01071, EC 2.4.2.17). Catalysed by ATP phosphoribosyltransferase: hisG (Pan161_47410).
2) 1-(5-Phospho-D-ribosyl)-ATP => Phosphoribosyl-AMP. Reaction R04035.
3) Phosphoribosyl-AMP => 5-(5-Phospho-D-ribosylaminoformimino)-1-(5-phosphoribosyl)-imidazole-4-carboxamide. Reaction R04037.
4) 5-(5-Phospho-D-ribosylaminoformimino)-1-(5-phosphoribosyl)-imidazole-4-carboxamide <=> N-(5'-Phospho-D-1'-ribulosylformimino)-5-amino-1-(5''-phospho-D-ribosyl)-4-imidazolecarboxamide (R04640, EC 5.3.1.16). Catalysed by phosphoribosylformimino-5-aminoimidazole carboxamide ribotide isomerase: hisA (Pan161_24510).
5) N-(5'-Phospho-D-1'-ribulosylformimino)-5-amino-1-(5''-phospho-D-ribosyl)-4-imidazolecarboxamide => D-erythro-1-(Imidazol-4-yl)glycerol 3-phosphate. N-(5'-Phospho-D-1'-ribulosylformimino)-5-amino-1-(5''-phospho-D-ribosyl)-4-imidazolecarboxamide + L-Glutamine <=> D-erythro-1-(Imidazol-4-yl)glycerol 3-phosphate + 1-(5'-Phosphoribosyl)-5-amino-4-imidazolecarboxamide + L-Glutamate (R04558, EC 4.3.2.10). Catalysed by imidazole glycerol-phosphate synthase subunit HisF: hisF (Pan161_02310); imidazole glycerol-phosphate synthase subunit HisH: hisH1 (Pan161_24520).
6) D-erythro-1-(Imidazol-4-yl)glycerol 3-phosphate => 3-(Imidazol-4-yl)-2-oxopropyl phosphate. D-erythro-1-(Imidazol-4-yl)glycerol 3-phosphate <=> 3-(Imidazol-4-yl)-2-oxopropyl phosphate + H2O (R03457, EC 4.2.1.19). Catalysed by imidazoleglycerol-phosphate dehydratase: hisB (Pan161_28140).
7) 3-(Imidazol-4-yl)-2-oxopropyl phosphate <=> L-Histidinol phosphate. L-Histidinol phosphate + 2-Oxoglutarate <=> 3-(Imidazol-4-yl)-2-oxopropyl phosphate + L-Glutamate (R03243, EC 2.6.1.9). Catalysed by histidinol-phosphate aminotransferase: hisC (Pan161_28150).
8) L-Histidinol phosphate => L-Histidinol. L-Histidinol phosphate + H2O <=> L-Histidinol + Orthophosphate (R03013, EC 3.1.3.15). Catalysed by histidinol-phosphatase: hisN_1 (Pan161_10060).
9) L-Histidinol => L-Histidinal. L-Histidinol + NAD+ <=> L-Histidinal + NADH + H+ (R03012, EC 1.1.1.23). Catalysed by histidinol dehydrogenase: hisD (Pan161_12280).
10) L-Histidinal => L-Histidine. L-Histidinal + H2O + NAD+ <=> L-Histidine + NADH + H+ (R01163, EC 1.1.1.23). Catalysed by histidinol dehydrogenase: hisD.

Further reactions
- Imidazole-4-acetaldehyde => Imidazole-4-acetate. Imidazole-4-acetaldehyde + NAD+ + H2O <=> Imidazole-4-acetate + NADH + H+ (R04065, EC 1.2.1.3). Catalysed by aldehyde dehydrogenase (NAD+): puuC_1 (Pan161_32600), feaB (Pan161_40030).
